# amino acid metabolism > degradation > histidine;lipid metabolism

Organism: Chlamydomonas reinhardtii
Source: MapMan bin assignment (MapMan 3, JGI v5.5)

amino acid metabolism > degradation > histidine;lipid metabolism > phospholipid synthesis (1):
CHLRE_01g038250v5

Parent bin: amino acid metabolism > degradation
Child terms with annotated genes: amino acid metabolism > degradation > histidine;lipid metabolism > phospholipid synthesis (1)
